One subsystem of Gut microbiome atlas model msp_0758, a genome-scale metabolic model of unclassified Lachnospiraceae (metagenomic species pangenome msp_0758): 14 reactions.
The model file names no subsystems; reactions are grouped by the subsystem or pathway that their identifiers have in BiGG, VMH, KEGG or MetaCyc, so a group may be only a fragment of its pathway.

1. 5,6,7,8-Tetrahydrofolate:NAD+ oxidoreductase, EC 1.5.1.3
   NADH + H+ + Dihydrofolate -> NAD + Tetrahydrofolate  (cytosol)

2. Formate:tetrahydrofolate ligase (ADP-forming), EC 3.5.4.9, 6.3.4.3
   ATP + Formate + Tetrahydrofolate -> ADP + Phosphate + 10-Formyltetrahydrofolate  (cytosol)

3. 5,10-Methenyltetrahydrofolate 5-hydrolase(decyclizing), EC 3.5.4.9, 6.3.4.3
   H2O + 5-10-Methenyltetrahydrofolate <-> H+ + 10-Formyltetrahydrofolate  (cytosol)

4. 10-Formyltetrahydrofolate:L-methionyl-tRNA N-formyltransferase, EC 2.1.2.9
   10-Formyltetrahydrofolate + L-Methionyl-tRNA -> H+ + Tetrahydrofolate + N-Formylmethionyl-tRNA  (cytosol)

5. dihydrofolate reductase, EC 1.5.1.3
   2 NADP + Tetrahydrofolate -> 2 NADPH + 2 H+ + Folate  (cytosol)

6. 5,6,7,8-Tetrahydrofolate:NAD+ oxidoreductase, EC 1.5.1.3
   2 NAD + Tetrahydrofolate <-> 2 NADH + 2 H+ + Folate  (cytosol)

7. 5,6,7,8-Tetrahydrofolate:NADP+ oxidoreductase, EC 1.5.1.3
   NADPH + H+ + Dihydrofolate -> NADP + Tetrahydrofolate  (cytosol)

8. 5,10-methylenetetrahydrofolate:NADP+ oxidoreductase, EC 1.5.1.5
   NADP + 5-10-Methylenetetrahydrofolate <-> NADPH + 5-10-Methenyltetrahydrofolate  (cytosol)

9. rxn03005, EC 2.1.2.2
   H2O + 5-10-Methenyltetrahydrofolate + GAR -> 2 H+ + Tetrahydrofolate + N-Formyl-GAR  (cytosol)

10. 5-methyltetrahydrofolate:NADP+ oxidoreductase, EC 1.5.1.20, 1.7.99.5
   NADPH + H+ + 5-10-Methylenetetrahydrofolate -> NADP + 5-Methyltetrahydrofolate  (cytosol)

11. Dihydrofolate:NAD+ oxidoreductase, EC 1.5.1.3
   NAD + Dihydrofolate -> NADH + H+ + Folate  (cytosol)

12. Dihydrofolate:NADP+ oxidoreductase, EC 1.5.1.3
   NADP + Dihydrofolate -> NADPH + H+ + Folate  (cytosol)

13. 5-Formyltetrahydrofolate cyclo-ligase (ADP-forming), EC 6.3.3.2
   ATP + 5-Formyltetrahydrofolate -> ADP + Phosphate + 5-10-Methenyltetrahydrofolate  (cytosol)

14. 5-methyltetrahydrofolate:NAD+ oxidoreductase, EC 1.5.1.20
   NADH + H+ + 5-10-Methylenetetrahydrofolate -> NAD + 5-Methyltetrahydrofolate  (cytosol)

Subsystem: One carbon pool by folate